Organism: Phaeovulum vinaykumarii. Proteins placed by automatic annotation (unreviewed entries).

Sub-pathway: L-glutamate 5-semialdehyde from L-glutamate
Step 1 of 2: glutamate 5-kinase (EC 2.7.2.11). Genes: proB (SAMN05421795_10540, A0A1N7M132)
  L-glutamate + ATP = L-glutamyl 5-phosphate + ADP [RHEA:14877]
Step 2 of 2: glutamate-5-semialdehyde dehydrogenase (EC 1.2.1.41). Genes: proA (SAMN05421795_10719, A0A1N7MEI8)
  L-glutamate 5-semialdehyde + phosphate + NADP(+) = L-glutamyl 5-phosphate + NADPH + H(+) [RHEA:19541]

Sub-pathway: L-proline from L-glutamate 5-semialdehyde
Step 1 of 1: pyrroline-5-carboxylate reductase (EC 1.5.1.2). Genes: proC (SAMN05421795_103210, A0A1N7LLL3)
  L-proline + NAD(+) = (S)-1-pyrroline-5-carboxylate + NADH + 2 H(+) [RHEA:14105]
  L-proline + NADP(+) = (S)-1-pyrroline-5-carboxylate + NADPH + 2 H(+) [RHEA:14109]
Step 1 of 1: pyrroline-5-carboxylate reductase (EC 1.5.1.2). Genes: proC (SAMN05421795_102646, A0A1N7L7A7)
  L-proline + NADP(+) = (S)-1-pyrroline-5-carboxylate + NADPH + 2 H(+) [RHEA:14109]
  L-proline + NAD(+) = (S)-1-pyrroline-5-carboxylate + NADH + 2 H(+) [RHEA:14105]

Pathway: L-proline biosynthesis (amino-acid biosynthesis) in Phaeovulum vinaykumarii.
